EMBL GEMs Buchnera aphidicola Cinara confinis BCiconfinis: Glycerophospholipid metabolism
Organism: Buchnera aphidicola Cinara confinis BCiconfinis
12 reactions.
The model file names no subsystems; reactions are grouped by the subsystem or pathway that their identifiers have in BiGG, VMH, KEGG or MetaCyc, so a group may be only a fragment of its pathway.

- H+ + Octadecanoyl-ACP (n-C18:0ACP) + Phosphate => Acyl carrier protein + Octadecanoyl-phosphate (n-C18:0) in the cytosol. Acyl-(acyl carrier protein):phosphate acyltransferase (C18:0), no gene assigned.
- H2O + Octadecanoyl-phosphate (n-C18:0) => 2 H+ + Octadecanoate (n-C18:0) + Phosphate in the cytosol. Acylphosphatase (C18:0), no gene assigned.
- 2-octadec-11-enoyl-sn-glycerol 3-phosphate + H2O => Glycerol 3-phosphate + 2 H+ + Octadecenoate (n-C18:1) in the cytosol. Lysophospholipase L2 (2-acylglycerophosphotidate, n-C18:1), no gene assigned.
- Glycerol 3-phosphate + Cis-octadec-11-enoyl-[acyl-carrier protein] (n-C18:1) => 1-octadec-11-enoyl-sn-glycerol 3-phosphate + Acyl carrier protein in the cytosol. Glycerol-3-phosphate acyltransferase (C18:1) (EC 2.3.1.15), no gene assigned.
- 1-octadec-11-enoyl-sn-glycerol 3-phosphate + Cis-octadec-11-enoyl-[acyl-carrier protein] (n-C18:1) => Acyl carrier protein + 1,2-dioctadec-11-enoyl-sn-glycerol 3-phosphate in the cytosol. 1-octadec-7-enoyl-sn-glycerol 3-phosphate O-acyltransferase (n-C18:1) (EC 2.3.1.51), no gene assigned.
- CTP + H+ + 1,2-dioctadec-11-enoyl-sn-glycerol 3-phosphate => CDP-1,2-dioctadec-11-enoylglycerol + Diphosphate in the cytosol. CDP-diacylglycerol synthetase (n-C18:1) (EC 2.7.7.41), no gene assigned.
- CDP-1,2-dioctadec-11-enoylglycerol + H2O => CMP + 2 H+ + 1,2-dioctadec-11-enoyl-sn-glycerol 3-phosphate in the cytosol. CDP-Diacylglycerol pyrophostatase (n-C18:1) (EC 3.6.1.26), no gene assigned.
- Glycerol 3-phosphate + NAD+ <=> Dihydroxyacetone phosphate + H+ + NADH in the cytosol. Glycerol-3-phosphate dehydrogenase (NAD) (EC 1.1.1.94), no gene assigned.
- H2O + 1,2-dioctadec-11-enoyl-sn-glycerol 3-phosphate => 2-octadec-11-enoyl-sn-glycerol 3-phosphate + Octadecenoate (n-C18:1) in the periplasm. Phospholipase A1 (phosphatidate, n-C18:1) (periplasm), no gene assigned.
- H2O + 1,2-dioctadec-11-enoyl-sn-glycerol 3-phosphate => 1-octadec-11-enoyl-sn-glycerol 3-phosphate + H+ + Octadecenoate (n-C18:1) in the periplasm. Phospholipase A2 (phosphatidate, n-C18:1) (periplasm), no gene assigned.
- 1-octadec-11-enoyl-sn-glycerol 3-phosphate + H2O => Glycerol 3-phosphate + H+ + Octadecenoate (n-C18:1) in the periplasm. Lysophospholipase L1 (2-acylglycerophosphotidate, n-C18:1) (periplasm), no gene assigned.
- 5 H+ + 3 NADH + Sulfite => 3 H2O + Hydrogen sulfide + 3 NAD+ in the cytosol. Sulfite reductase, no gene assigned.